Organism: Homo sapiens
Evidence: text mining, prediction, high-throughput screens or automatic expansion of pathway diagrams; not curated as such by hand

Text-mined or predicted regulation:
Transcription factors without a cited paper, each regulates transcription of [this gene product]: CEBPA, CTCF, EGR1, ETS1, HNF4A [PAZAR, DoRothEA confidence D]; ELK1, SIX5 [ReMap, DoRothEA confidence D]; ELK4, SRF [ENCODE-proximal]

Target: BCL2L12
Identifier: Q9HB09
Protein name: Bcl-2-like protein 12